cis-vaccenate biosynthesis in Pelvetia canaliculata
Subsystem of phaeogem Pelvetia canaliculata, a genome-scale metabolic model of Pelvetia canaliculata. It holds 5 reactions and 30 genes.

1. (Z)-hexadec-11-enoyl-[acyl-carrier protein]:malonyl-[acyl-carrier protein] C-acyltransferase (decarboxylating) (2.3.1.179-RXN)
   a palmitoleoyl-[acp] + a malonyl-[acp] + H+ -> an (11Z)-3-oxooctadec-11-enoyl-[acp] + CO2 + a soluble [acyl-carrier protein]  (cytosol)
   Genes: (P_canaliculata_contig7777_21449_1) or (P_canaliculata_contig12_2593_1) or (P_canaliculata_contig116880_2187_1)

2. 3-oxo-cis-vaccenoyl-[acyl-carrier protein] reductase (RXN-9556)
   an (11Z)-3-oxooctadec-11-enoyl-[acp] + NADPH + H+ -> a (3R,11Z)-3-hydroxyoctadec-11-enoyl-[acp] + NADP+  (cytosol)
   Genes: (P_canaliculata_contig4589_16958_1) or (P_canaliculata_contig11733_2241_1) or (P_canaliculata_contig5745_18824_1) or (P_canaliculata_contig28891_13157_1) or (P_canaliculata_contig6042_19318_1) or (P_canaliculata_contig409_15963_1) or (P_canaliculata_contig5962_19168_1 and P_canaliculata_contig9948_24059_1 and P_canaliculata_contig5205_18058_1 and P_canaliculata_contig56_18597_1) or (P_canaliculata_contig5205_18058_1) or (P_canaliculata_contig12_2593_1)

3. 3-hydroxy-cis-vaccenoyl-[acyl-carrier protein] dehydratase (RXN-9557)
   a (3R,11Z)-3-hydroxyoctadec-11-enoyl-[acp] -> a (2E,11Z)-octadeca-2,11-dienoyl-[acp] + H2O  (cytosol)
   Genes: (P_canaliculata_contig41490_16088_1 and P_canaliculata_contig4629_17035_1) or (P_canaliculata_contig160442_7490_1) or (P_canaliculata_contig4629_17035_1) or (P_canaliculata_contig90339_22962_1) or (P_canaliculata_contig152923_6653_1) or (P_canaliculata_contig12_2592_1) or (P_canaliculata_contig12_2593_1)

4. enoyl-[acyl-carrier-protein] reductase (RXN-9558)
   a (2E,11Z)-octadeca-2,11-dienoyl-[acp] + NADH + H+ -> a cis-vaccenoyl-[acp] + NAD+  (cytosol)
   Genes: (P_canaliculata_contig3541_14797_1) or (P_canaliculata_contig1167_2167_1 and P_canaliculata_contig3541_14797_1) or (P_canaliculata_contig16099_7543_1) or (P_canaliculata_contig276_12751_1) or (P_canaliculata_contig68_20231_1) or (P_canaliculata_contig110643_1397_1) or (P_canaliculata_contig6_19225_1 and P_canaliculata_contig4143_16068_1) or (P_canaliculata_contig12_2592_1) or (P_canaliculata_contig12_2593_1)

5. RXN-9555
   a cis-vaccenoyl-[acp] + H2O -> cis-vaccenate + a soluble [acyl-carrier protein] + H+  (cytosol)
   Genes: (P_canaliculata_contig8275_22039_1) or (P_canaliculata_contig2053_10268_1) or (P_canaliculata_contig3791_15367_1 and P_canaliculata_contig2053_10268_1) or (P_canaliculata_contig3791_15367_1)